One subsystem of EMBL GEMs Actinopolymorpha alba DSM 45243, a genome-scale metabolic model of Actinopolymorpha alba DSM 45243: 6 reactions and 12 genes.
The model file names no subsystems; reactions are grouped by the subsystem or pathway that their identifiers have in BiGG, VMH, KEGG or MetaCyc, so a group may be only a fragment of its pathway.

- Menaquinone 8 [cytosol] + Succinate [cytosol] + 2 H+ [periplasm] -> Fumarate [cytosol] + 2 H+ [cytosol] + Menaquinol 8 [cytosol]. Fumarate reductase / succinate dehydrogenase (irreversible) (periplasmic, membrane potential dissipating), encoded by WP_020573874.1 and WP_026256889.1 and WP_051113947.1.
- H+ + Nicotinamide adenine dinucleotide phosphate - reduced + Succinic semialdehyde <-> Gamma-hydroxybutyrate + Nicotinamide adenine dinucleotide phosphate in the cytosol. Gamma-hydroxybutyrate dehydrogenase (NADPH) (EC 1.1.1.-, 1.1.1.), encoded by WP_020574824.1.
- Butanoyl-CoA <-> Isobutyryl-CoA in the cytosol. Isobutyryl-CoA mutase (EC 5.4.99.13), encoded by WP_020576913.1 and WP_020576975.1.
- Myo-Inositol + Nicotinamide adenine dinucleotide -> H+ + Nicotinamide adenine dinucleotide - reduced + 2-Inosose in the cytosol. Inositol 2-dehydrogenase (EC 1.1.1.18), encoded by WP_020573370.1 or WP_020579217.1 or WP_026256800.1.
- ATP + Phosphate + Pyruvate -> AMP + H+ + Phosphoenolpyruvate + Diphosphate in the cytosol. Pyruvate,phosphate dikinase. (EC 2.7.9.1), encoded by WP_020574534.1.
- CO2 + H2O + D-Ribulose 1,5-bisphosphate -> 2 3-Phospho-D-glycerate + 2 H+ in the cytosol. Ribulose-bisphosphate carboxylase (EC 4.1.1.39), encoded by WP_020576411.1 and WP_040421593.1.

Genes: WP_020573874.1, WP_026256889.1, WP_051113947.1, WP_020574824.1, WP_020576913.1, WP_020576975.1, WP_020573370.1, WP_020579217.1, WP_026256800.1, WP_020574534.1, WP_020576411.1, WP_040421593.1

Subsystem: Central Metabolism